Lipoprotein biosynthesis (signal peptide cleavage) in Helicobacter mehlei

Class: Protein modification. Proteins placed by automatic annotation (unreviewed entries).

Other members. Genes: lspA (FNE76_04880, A0A553UU98)
